Organism: Erigeron canadensis
Source: MapMan bin assignment (PLAZA 5.0)

Genes assigned to this bin (1):
- ECA240G3241

MapMan bin: Coenzyme metabolism > FMN/FAD biosynthesis > FAD synthetase (RibF)
Identifier: 7.10.11
Parent bin: Coenzyme metabolism > FMN/FAD biosynthesis
